Coenzyme A biosynthesis in Andreesenia angusta

Class: Cofactor biosynthesis. Proteins placed by automatic annotation (unreviewed entries).

Sub-pathway: CoA from (R)-pantothenate
Step 1 of 5: pantothenate kinase (EC 2.7.1.33). Genes: coaX (EUAN_17540, A0A1S1V505)
  (R)-pantothenate + ATP = (R)-4'-phosphopantothenate + ADP + H(+) [RHEA:16373]
Step 3 of 5: phosphopantothenoylcysteine decarboxylase (EC 4.1.1.36); phosphopantothenate--cysteine ligase (CTP) (EC 6.3.2.5). Genes: coaBC (EUAN_12020, A0A1S1V940)
  N-[(R)-4-phosphopantothenoyl]-L-cysteine + H(+) = (R)-4'-phosphopantetheine + CO2 [RHEA:16793]
  (R)-4'-phosphopantothenate + L-cysteine + CTP = N-[(R)-4-phosphopantothenoyl]-L-cysteine + CMP + diphosphate + H(+) [RHEA:19397]
Step 4 of 5: pantetheine-phosphate adenylyltransferase (EC 2.7.7.3). Genes: coaD (EUAN_04450, A0A1S1V7T3)
  (R)-4'-phosphopantetheine + ATP + H(+) = 3'-dephospho-CoA + diphosphate [RHEA:19801]
Step 5 of 5: dephospho-CoA kinase (EC 2.7.1.24). Genes: coaE (EUAN_10490, A0A1S1V785)
  3'-dephospho-CoA + ATP = ADP + CoA + H(+) [RHEA:18245]
